# Nutrient uptake > metal homeostasis > iron > chelation-based strategy uptake

Organism: Brassica napus
Source: MapMan bin assignment (PLAZA 5.0)

Nutrient uptake > metal homeostasis > iron > chelation-based strategy uptake > phytosiderophore biosynthesis (19):
- A01p17740
- A01p27460
- A02p09370
- A03p02000
- A04p08770
- A06p05980
- A10p13270
- A10p31170
- C01p22410
- C01p35310
- C01p41470
- C02p15520
- C03p02350
- C03p82380
- C03p82410
- C05p07250
- C07p29350
- C09p47150
- C09p71780

Nutrient uptake > metal homeostasis > iron > chelation-based strategy uptake > ferric cation-chelator transporter (YSL) (23):
- C09p03450
- C01p19330
- C03p49040
- A08p22060
- C01p46560
- C07p53370
- C03p80340
- C04p50220
- A10p11000
- A01p36670
- A06p35200
- C02p18190
- A01p15380
- A04p15820
- A03p55050
- C08p05130
- A08p04760
- A09p03250
- A07p32960
- A03p40300
- C06p39180
- C07p43360
- C09p43440

Nutrient uptake > metal homeostasis > iron > chelation-based strategy uptake > iron-mobilizing coumarin biosynthesis (12):
A01p39980 A01p40630 A03p37860 A03p38280 A05p35770 A05p36600 C01p50980 C01p52250 C03p45930 C03p46480 C05p54230 C05p55030

Identifier: 25.4.2.2
Parent bin: Nutrient uptake > metal homeostasis > iron
Child terms with annotated genes: Nutrient uptake > metal homeostasis > iron > chelation-based strategy uptake > phytosiderophore biosynthesis (19); Nutrient uptake > metal homeostasis > iron > chelation-based strategy uptake > ferric cation-chelator transporter (YSL) (23); Nutrient uptake > metal homeostasis > iron > chelation-based strategy uptake > iron-mobilizing coumarin biosynthesis (12)
